Organism: Zea mays

Receptors in cell-cell communication lists:
- A0A317YE25: listed by PlantPhoneDB; from orthologs
- B6T2C9: listed by PlantPhoneDB; from orthologs
- B6TLI4: listed by PlantPhoneDB; from orthologs
- B6U9B7: listed by PlantPhoneDB; from orthologs
- C4J9I6: listed by PlantPhoneDB; from orthologs

Ligand: B6TQ20